# Phenylalanine, tyrosine and tryptophan biosynthesis - Burkholderia metallica
KEGG pathway bmec00400
Organism: Burkholderia metallica (Prokaryotes > Bacteria > Betaproteobacteria > Burkholderia)
Projected from a reference pathway through KEGG orthologs, so not all of it need apply to this organism.
Class: Metabolism > Amino acid metabolism

## Shikimate pathway, phosphoenolpyruvate + erythrose-4P => chorismate (module M00022, complete in this genome)
Step 1: Phosphoenolpyruvate + D-Erythrose 4-phosphate => 2-Dehydro-3-deoxy-D-arabino-heptonate 7-phosphate. Phosphoenolpyruvate + D-Erythrose 4-phosphate + H2O <=> 2-Dehydro-3-deoxy-D-arabino-heptonate 7-phosphate + Orthophosphate (R01826, EC 2.5.1.54). Catalysed by 3-deoxy-7-phosphoheptulonate synthase: WJ16_03305, WJ16_08980, WJ16_32200.
Step 2: 2-Dehydro-3-deoxy-D-arabino-heptonate 7-phosphate => 3-Dehydroquinate. 2-Dehydro-3-deoxy-D-arabino-heptonate 7-phosphate <=> 3-Dehydroquinate + Orthophosphate (R03083, EC 4.2.3.4). Catalysed by 3-dehydroquinate synthase: WJ16_01595.
Step 3: 3-Dehydroquinate <=> 3-Dehydroshikimate. 3-Dehydroquinate <=> 3-Dehydroshikimate + H2O (R03084, EC 4.2.1.10). Catalysed by 3-dehydroquinate dehydratase II: WJ16_02645, WJ16_29170, WJ16_31045.
Step 4: 3-Dehydroshikimate <=> Shikimate. Shikimate + NADP+ <=> 3-Dehydroshikimate + NADPH + H+ (R02413, EC 1.1.1.25). Catalysed by shikimate dehydrogenase: aroE (WJ16_02675), aroE (WJ16_29165).
Step 5: Shikimate => Shikimate 3-phosphate. ATP + Shikimate <=> ADP + Shikimate 3-phosphate (R02412, EC 2.7.1.71). Catalysed by shikimate kinase: WJ16_01590, WJ16_08610.
Step 6: Shikimate 3-phosphate <=> 5-O-(1-Carboxyvinyl)-3-phosphoshikimate. Phosphoenolpyruvate + Shikimate 3-phosphate <=> Orthophosphate + 5-O-(1-Carboxyvinyl)-3-phosphoshikimate (R03460, EC 2.5.1.19). Catalysed by 3-phosphoshikimate 1-carboxyvinyltransferase: WJ16_04870.
Step 7: 5-O-(1-Carboxyvinyl)-3-phosphoshikimate => Chorismate. 5-O-(1-Carboxyvinyl)-3-phosphoshikimate <=> Chorismate + Orthophosphate (R01714, EC 4.2.3.5). Catalysed by chorismate synthase: WJ16_07055.

## Tryptophan biosynthesis, chorismate => tryptophan (module M00023, complete in this genome)
Step 1: Chorismate => Anthranilate. Chorismate + Ammonia <=> Anthranilate + Pyruvate + H2O (R00985, EC 4.1.3.27). Catalysed by anthranilate synthase component I: WJ16_02265; anthranilate synthase component II: WJ16_02260. Alternatively: Chorismate + L-Glutamine <=> Anthranilate + Pyruvate + L-Glutamate (R00986, EC 4.1.3.27). Catalysed by anthranilate synthase component I: WJ16_02265; anthranilate synthase component II: WJ16_02260.
Step 2: Anthranilate <=> N-(5-Phospho-D-ribosyl)anthranilate. N-(5-Phospho-D-ribosyl)anthranilate + Diphosphate <=> Anthranilate + 5-Phospho-alpha-D-ribose 1-diphosphate (R01073, EC 2.4.2.18). Catalysed by anthranilate phosphoribosyltransferase: trpD (WJ16_02255).
Step 3: N-(5-Phospho-D-ribosyl)anthranilate <=> 1-(2-Carboxyphenylamino)-1-deoxy-D-ribulose 5-phosphate (R03509, EC 5.3.1.24). Catalysed by phosphoribosylanthranilate isomerase: WJ16_23895.
Step 4: 1-(2-Carboxyphenylamino)-1-deoxy-D-ribulose 5-phosphate <=> Indoleglycerol phosphate. 1-(2-Carboxyphenylamino)-1-deoxy-D-ribulose 5-phosphate <=> Indoleglycerol phosphate + CO2 + H2O (R03508, EC 4.1.1.48). Catalysed by indole-3-glycerol phosphate synthase: trpC (WJ16_02250).
Step 5: Indoleglycerol phosphate <=> L-Tryptophan. L-Serine + Indoleglycerol phosphate <=> L-Tryptophan + D-Glyceraldehyde 3-phosphate + H2O (R02722, EC 4.2.1.20). Catalysed by tryptophan synthase alpha chain: WJ16_23910; tryptophan synthase beta chain: WJ16_23900.

## Phenylalanine biosynthesis, chorismate => phenylpyruvate => phenylalanine (module M00024, complete in this genome)
Step 1: Chorismate <=> Prephenate (R01715, EC 5.4.99.5). Catalysed by chorismate mutase: WJ16_04665; chorismate mutase / prephenate dehydratase: WJ16_04860.
Step 2: Prephenate => Phenylpyruvate. Prephenate <=> Phenylpyruvate + H2O + CO2 (R01373, EC 4.2.1.51, 4.2.1.91). Catalysed by cyclohexadienyl dehydratase: WJ16_00545; chorismate mutase / prephenate dehydratase: WJ16_04860.
Step 3: Phenylpyruvate <=> L-Phenylalanine. L-Phenylalanine + 2-Oxoglutarate <=> Phenylpyruvate + L-Glutamate (R00694, EC 2.6.1.1, 2.6.1.57, 2.6.1.9). Catalysed by aspartate aminotransferase: WJ16_18635; histidinol-phosphate aminotransferase: WJ16_01765, WJ16_14295; aromatic-amino-acid transaminase: WJ16_11480, WJ16_25755.

## Tyrosine biosynthesis, chorismate => HPP => tyrosine (module M00025, complete in this genome)
Step 1: Chorismate <=> Prephenate. Reaction R01715 (WJ16_04665, WJ16_04860), as in step 1 of module M00024.
Step 2: Prephenate <=> 3-(4-Hydroxyphenyl)pyruvate. Prephenate + NAD+ <=> 3-(4-Hydroxyphenyl)pyruvate + CO2 + NADH + H+ (R01728, EC 1.3.1.12). Catalysed by prephenate dehydrogenase: WJ16_04865.
Step 3: 3-(4-Hydroxyphenyl)pyruvate <=> L-Tyrosine. L-Tyrosine + 2-Oxoglutarate <=> 3-(4-Hydroxyphenyl)pyruvate + L-Glutamate (R00734, EC 2.6.1.1, 2.6.1.57, 2.6.1.9). Catalysed by aspartate aminotransferase: WJ16_18635; histidinol-phosphate aminotransferase: WJ16_01765, WJ16_14295; aromatic-amino-acid transaminase: WJ16_11480, WJ16_25755.

## Further reactions
* Prephenate => L-Arogenate. Oxaloacetate + L-Arogenate <=> L-Aspartate + Prephenate (R01731, EC 2.6.1.57). Catalysed by aromatic-amino-acid transaminase: WJ16_11480, WJ16_25755.
* L-Arogenate => L-Phenylalanine. L-Arogenate <=> L-Phenylalanine + H2O + CO2 (R00691, EC 4.2.1.51, 4.2.1.91). Catalysed by cyclohexadienyl dehydratase: WJ16_00545; chorismate mutase / prephenate dehydratase: WJ16_04860.
* 3-Dehydroshikimate => 3,4-Dihydroxybenzoate. 3-Dehydroshikimate <=> 3,4-Dihydroxybenzoate + H2O (R01627, EC 4.2.1.118). Catalysed by 3-dehydroshikimate dehydratase: WJ16_31050.
* Shikimate <=> 3-Dehydroshikimate. Shikimate + PQQ <=> 3-Dehydroshikimate + PQQH2 (R02415, EC 1.1.5.8). Catalysed by quinate dehydrogenase (quinone): WJ16_18565.
* Shikimate <=> 3-Dehydroshikimate. Shikimate + NAD+ <=> 3-Dehydroshikimate + NADH + H+ (R06847, EC 1.1.1.24). Catalysed by quinate/shikimate dehydrogenase (NAD+): WJ16_31040.
* Indoleglycerol phosphate <=> Indole. Indoleglycerol phosphate <=> Indole + D-Glyceraldehyde 3-phosphate (R02340, EC 4.2.1.20). Catalysed by tryptophan synthase alpha chain: WJ16_23910; tryptophan synthase beta chain: WJ16_23900.
* Indole => L-Tryptophan. L-Serine + Indole <=> L-Tryptophan + H2O (R00674, EC 4.2.1.20). Catalysed by tryptophan synthase alpha chain: WJ16_23910; tryptophan synthase beta chain: WJ16_23900.
* L-Phenylalanine => L-Tyrosine. Tetrahydrobiopterin + L-Phenylalanine + Oxygen <=> Dihydrobiopterin + L-Tyrosine + H2O (R01795, EC 1.14.16.1). Catalysed by phenylalanine-4-hydroxylase: WJ16_00395.
* Quinate <=> 3-Dehydroquinate. Quinate + NAD+ <=> 3-Dehydroquinate + NADH + H+ (R01872, EC 1.1.1.24). Catalysed by quinate/shikimate dehydrogenase (NAD+): WJ16_31040.
* Quinate <=> 3-Dehydroquinate. Quinate + PQQ <=> PQQH2 + 3-Dehydroquinate (R01873, EC 1.1.5.8). Catalysed by quinate dehydrogenase (quinone): WJ16_18565.

## Compounds on the reference map, across all species
Phosphoenolpyruvate; L-Tryptophan; L-Phenylalanine; L-Tyrosine; Anthranilate; 5-Phospho-alpha-D-ribose 1-diphosphate; Phenylpyruvate; 3,4-Dihydroxybenzoate; Chorismate; Prephenate; D-Erythrose 4-phosphate; Quinate; D-Fructose 1,6-bisphosphate; L-Aspartate 4-semialdehyde; Indole; Shikimate; 3-Hydroxybenzoate; L-Arogenate; 3-Dehydroquinate; D-Fructose 1-phosphate; 3-(4-Hydroxyphenyl)pyruvate; 5-O-(1-Carboxyvinyl)-3-phosphoshikimate; 1-(2-Carboxyphenylamino)-1-deoxy-D-ribulose 5-phosphate; 3-Dehydroshikimate; Shikimate 3-phosphate; Indoleglycerol phosphate; N-(5-Phospho-D-ribosyl)anthranilate; 2-Dehydro-3-deoxy-D-arabino-heptonate 7-phosphate; 6-Deoxy-5-ketofructose 1-phosphate; 2-Amino-3,7-dideoxy-D-threo-hept-6-ulosonic acid; L-Homophenylalanine; 2-Oxo-4-phenylbutyric acid; 2-Benzylmalic acid; 3-Benzylmalic acid; (4R,5R)-4,5-Dihydroxycyclohexa-1(6),2-diene-1-carboxylate

## Modules complete in this genome
* Shikimate pathway, phosphoenolpyruvate + erythrose-4P => chorismate (M00022)
* Tryptophan biosynthesis, chorismate => tryptophan (M00023)
* Phenylalanine biosynthesis, chorismate => phenylpyruvate => phenylalanine (M00024)
* Tyrosine biosynthesis, chorismate => HPP => tyrosine (M00025)

## Related pathways
* Glycolysis / Gluconeogenesis; Pentose phosphate pathway; Ubiquinone and other terpenoid-quinone biosynthesis; Tyrosine metabolism; Phenylalanine metabolism; Benzoate degradation; Tryptophan metabolism; Staurosporine biosynthesis; Carbon fixation in photosynthetic organisms; Folate biosynthesis; Biosynthesis of siderophore group nonribosomal peptides
